L-lysine biosynthesis via DAP pathway in Cesiribacter andamanensis AMV16

Class: Amino-acid biosynthesis. Proteins placed by automatic annotation (unreviewed entries).

Sub-pathway: (S)-tetrahydrodipicolinate from L-aspartate
Step 1 of 4: aspartate kinase (EC 2.7.2.4). Genes: lysC_2 (ADICEAN_01891, M7NWZ8), lysC_1 (ADICEAN_01270, M7NYZ2)
  L-aspartate + ATP = 4-phospho-L-aspartate + ADP [RHEA:23776]
Step 2 of 4: aspartate-semialdehyde dehydrogenase (EC 1.2.1.11). Genes: asd (ADICEAN_00536, M7N6Z1)
  L-aspartate 4-semialdehyde + phosphate + NADP(+) = 4-phospho-L-aspartate + NADPH + H(+) [RHEA:24284]
Step 3 of 4: 4-hydroxy-tetrahydrodipicolinate synthase (EC 4.3.3.7). Genes: dapA (ADICEAN_02082, M7N6B0)
  L-aspartate 4-semialdehyde + pyruvate = (2S,4S)-4-hydroxy-2,3,4,5-tetrahydrodipicolinate + H2O + H(+) [RHEA:34171]
Step 4 of 4: 4-hydroxy-tetrahydrodipicolinate reductase (EC 1.17.1.8). Genes: dapB (ADICEAN_02934, M7N3X2)
  (S)-2,3,4,5-tetrahydrodipicolinate + NAD(+) + H2O = (2S,4S)-4-hydroxy-2,3,4,5-tetrahydrodipicolinate + NADH + H(+) [RHEA:35323]
  (S)-2,3,4,5-tetrahydrodipicolinate + NADP(+) + H2O = (2S,4S)-4-hydroxy-2,3,4,5-tetrahydrodipicolinate + NADPH + H(+) [RHEA:35331]

Sub-pathway: DL-2,6-diaminopimelate from LL-2,6-diaminopimelate
Step 1 of 1: diaminopimelate epimerase (EC 5.1.1.7). Genes: dapF (ADICEAN_01001, M7N9B9)
  (2S,6S)-2,6-diaminopimelate = meso-2,6-diaminopimelate [RHEA:15393]

Sub-pathway: L-lysine from DL-2,6-diaminopimelate
Step 1 of 1: diaminopimelate decarboxylase (EC 4.1.1.20). Genes: lysA (ADICEAN_02716, M7NUJ6)
  meso-2,6-diaminopimelate + H(+) = L-lysine + CO2 [RHEA:15101]
